Organism: Coffea canephora
Source: MapMan bin assignment (PLAZA 5.0)

Components (9):
Cc00_g01610, Cc01_g07910, Cc02_g04270, Cc02_g39090, Cc04_g13080, Cc06_g20970, Cc07_g09450, Cc07_g20970, Cc10_g04350

Assembly (1):
Cc04_g05750

MapMan bin: Cellular respiration > tricarboxylic acid cycle > succinate dehydrogenase complex
Identifier: 2.3.6
Parent bin: Cellular respiration > tricarboxylic acid cycle
Child terms with annotated genes: Cellular respiration > tricarboxylic acid cycle > succinate dehydrogenase complex > components (9); Cellular respiration > tricarboxylic acid cycle > succinate dehydrogenase complex > assembly (1)
